MapMan bin: RNA processing > pre-mRNA splicing > U2-type-intron-specific major spliceosome > U2 small nuclear ribonucleoprotein particle (snRNP) > U2AF pre-RNA splicing auxiliary factor heterodimer > large subunit U2AF2/U2AF65
Species: Chara braunii
Database: MapMan bin assignment (PLAZA 5.0)
Identifier: 16.2.1.2.11.2
Parent bin: RNA processing > pre-mRNA splicing > U2-type-intron-specific major spliceosome > U2 small nuclear ribonucleoprotein particle (snRNP) > U2AF pre-RNA splicing auxiliary factor heterodimer

Genes assigned to this bin (3):
- CBR_g28575
- CBR_g28571
- CBR_g28574
